# Protein homeostasis > proteolysis > protease inhibitor activities > Serpin protease inhibitor

Organism: Brachypodium distachyon
Source: MapMan bin assignment (PLAZA 5.0)

Genes assigned to this bin (23):
LOC100834500 LOC100844301 LOC100830902 Bradi4g14736 LOC100821535 Bradi4g23040 LOC100826315 LOC104581406 Bradi4g24228 Bradi4g24205 Bradi4g24570 Bradi4g24201 Bradi5g10872 LOC112269496 LOC100840775 LOC100826390 LOC100842887 Bradi4g24580 Bradi4g23061 LOC100835871 LOC100832304 LOC100834527 Bradi4g15407

Identifier: 19.4.6.1
Parent bin: Protein homeostasis > proteolysis > protease inhibitor activities
